Transport, extracellular in Salinimonas chungwhensis DSM 16280
Subsystem of EMBL GEMs Salinimonas chungwhensis DSM 16280, a genome-scale metabolic model of Salinimonas chungwhensis DSM 16280. It holds 37 reactions and 27 genes.
The model file names no subsystems; reactions are grouped by the subsystem or pathway that their identifiers have in BiGG, VMH, KEGG or MetaCyc, so a group may be only a fragment of its pathway.

reaction | equation | compartment | EC | gene rule | PMID
ACACt2: Acetoacetate transport via proton symport | Acetoacetate [extracellular space] + H+ [extracellular space] <=> Acetoacetate [cytosol] + H+ [cytosol] | several | - | WP_018983167.1 | -
ACALDt: Acetaldehyde reversible transport | Acetaldehyde [extracellular space] <=> Acetaldehyde [cytosol] | several | - | none (spontaneous) | -
ALAt2r: L alanine reversible transport via proton symport | L-Alanine [extracellular space] + H+ [extracellular space] <=> L-Alanine [cytosol] + H+ [cytosol] | several | - | WP_018981888.1 or WP_018983932.1 | -
ALAt4: Alanine-Sodium symporter | L-Alanine [extracellular space] + Sodium [extracellular space] => L-Alanine [cytosol] + Sodium [cytosol] | several | - | WP_018981888.1 | -
ARAB_Dt: D arabinose reversible transport | D Arabinose [extracellular space] <=> D Arabinose [cytosol] | several | - | - | -
BUTt2r: Butyrate transport via proton symport, reversible | Butyrate (n-C4:0) [extracellular space] + H+ [extracellular space] <=> Butyrate (n-C4:0) [cytosol] + H+ [cytosol] | several | - | WP_018983167.1 | -
BZt: Benzoate transport (diffusion) | Benzoate [extracellular space] <=> Benzoate [cytosol] | several | - | none (spontaneous) | -
CHLt2: Choline transport via proton symport | Choline [extracellular space] + H+ [extracellular space] <=> Choline [cytosol] + H+ [cytosol] | several | - | WP_018982783.1 | -
CO2t: CO2 transporter via diffusion | CO2 [extracellular space] <=> CO2 [cytosol] | several | - | none (spontaneous) | -
DADNt2: Deoxyadenosine transport in via proton symport | Deoxyadenosine [extracellular space] + H+ [extracellular space] => Deoxyadenosine [cytosol] + H+ [cytosol] | several | - | WP_018983809.1 | -
DCYTt2: Deoxycytidine transport in via proton symport | Deoxycytidine [extracellular space] + H+ [extracellular space] => Deoxycytidine [cytosol] + H+ [cytosol] | several | - | WP_018983809.1 | -
D_LACt2: D lactate transport via proton symport | H+ [extracellular space] + D-Lactate [extracellular space] <=> H+ [cytosol] + D-Lactate [cytosol] | several | - | - | -
DRIBabc: Deoxyribose transport via ABC system | ATP [cytosol] + H2O [cytosol] + Deoxyribose [extracellular space] => ADP [cytosol] + H+ [cytosol] + Phosphate [cytosol] + Deoxyribose [cytosol] | several | - | - | -
DURIt2: Deoxyuridine transport in via proton symport | Deoxyuridine [extracellular space] + H+ [extracellular space] => Deoxyuridine [cytosol] + H+ [cytosol] | several | - | WP_018983809.1 | -
GLCt2: D-glucose transport in via proton symport | D-Glucose [extracellular space] + H+ [extracellular space] => D-Glucose [cytosol] + H+ [cytosol] | several | - | WP_018984388.1 | -
GLYALDt: Glyceraldehyde facilitated diffusion | D-Glyceraldehyde [extracellular space] <=> D-Glyceraldehyde [cytosol] | several | - | - | -
GLYCLTt2r: Glycolate transport via proton symport, reversible | Glycolate [extracellular space] + H+ [extracellular space] <=> Glycolate [cytosol] + H+ [cytosol] | several | - | - | -
GLYt2r: Glycine reversible transport via proton symport | Glycine [extracellular space] + H+ [extracellular space] <=> Glycine [cytosol] + H+ [cytosol] | several | - | WP_018981888.1 or WP_018983932.1 | -
GUAt: Guanine transport | Guanine [extracellular space] <=> Guanine [cytosol] | several | - | - | -
GUAt2r: Guanine reversible transport via proton symport | Guanine [extracellular space] + H+ [extracellular space] => Guanine [cytosol] + H+ [cytosol] | several | - | WP_018981364.1 | -
H2Ot: H2O transport via diffusion | H2O [extracellular space] <=> H2O [cytosol] | several | - | none (spontaneous) | -
H2St | Hydrogen sulfide [extracellular space] <=> Hydrogen sulfide [cytosol] | several | - | none (spontaneous) | -
HXANt2r: Hypoxanthine reversible transport via proton symport | H+ [extracellular space] + Hypoxanthine [extracellular space] => H+ [cytosol] + Hypoxanthine [cytosol] | several | - | WP_018981364.1 | -
Kt2r: Potassium reversible transport  via proton symport | H+ [extracellular space] + Potassium [extracellular space] => H+ [cytosol] + Potassium [cytosol] | several | - | WP_018982136.1 or WP_040610372.1 | -
LCTSt: Lactose transport via proton symport | H+ [extracellular space] + Lactose [extracellular space] <=> H+ [cytosol] + Lactose [cytosol] | several | - | WP_083928600.1 | -
NAt3_1: Sodium proton antiporter  HNA is 11 | Sodium [cytosol] + H+ [extracellular space] => H+ [cytosol] + Sodium [extracellular space] | several | - | WP_018981750.1 or WP_018981869.1 or WP_018981870.1 or WP_018981871.1 or WP_018981872.1 or WP_018981873.1 or WP_018981874.1 or WP_018982440.1 or WP_018982525.1 or WP_018982598.1 or WP_018984274.1 | -
NAt3_15: Sodium proton antiporter (H:NA is 1.5) | 2 Sodium [cytosol] + 3 H+ [extracellular space] => 3 H+ [cytosol] + 2 Sodium [extracellular space] | several | - | WP_018984728.1 | -
NH4t: Ammonia reversible transport | Ammonium [extracellular space] <=> Ammonium [cytosol] | several | - | WP_018982479.1 (can also be spontaneous) | -
O2t: O2 transport  diffusion | O2 [extracellular space] <=> O2 [cytosol] | several | - | none (spontaneous) | -
PIt2r: Phosphate reversible transport via symport | H+ [extracellular space] + Phosphate [extracellular space] <=> H+ [cytosol] + Phosphate [cytosol] | several | - | WP_018981392.1 or WP_018982700.1 | -
PROt2r: L proline reversible transport via proton symport | H+ [extracellular space] + L-Proline [extracellular space] <=> H+ [cytosol] + L-Proline [cytosol] | several | - | WP_018984490.1 | -
PROt4: Na+/Proline-L symporter | Sodium [extracellular space] + L-Proline [extracellular space] => Sodium [cytosol] + L-Proline [cytosol] | several | - | WP_018984490.1 | -
SPMDt3: Spermidine transport out via proton antiport | Spermidine [cytosol] + H+ [extracellular space] => H+ [cytosol] + Spermidine [extracellular space] | several | - | - | -
SUCCt2r: Succinate transport via proton symport | H+ [extracellular space] + Succinate [extracellular space] <=> H+ [cytosol] + Succinate [cytosol] | several | - | WP_018981452.1 | -
UREAt: Urea transport via facilitate diffusion | Urea [extracellular space] <=> Urea [cytosol] | several | - | - | -
URIt2: Uridine transport in via proton symport | H+ [extracellular space] + Uridine [extracellular space] => H+ [cytosol] + Uridine [cytosol] | several | - | WP_018983809.1 | -
XANt: Xanthine reversible transport | Xanthine [extracellular space] <=> Xanthine [cytosol] | several | - | - | -